Gut microbiome atlas model msp_1270: Exchange and demand reactions
Organism: unclassified Lachnospiraceae (metagenomic species pangenome msp_1270)
118 reactions.

Boundary reactions, boundary, both ways: Cl-; Cu2+; Mg; Ca2+; H2O; Fe2+; fe3; L-Alanine; L-Arginine; L-Asparagine; L-Aspartate; L-Cysteine; L-Glutamate; L-Glutamine; L-Histidine; L-Isoleucine; L-Leucine; L-Lysine; L-Methionine; L-Phenylalanine; L-Threonine; L-Tryptophan; L-Tyrosine; L-Valine; Glycine; L-Proline; Mn2+; Co2+; Folate; H+; Zn2+; L-Serine.
Boundary reactions, boundary, closed by default: Sulfate; NH3; Nitrite; O2; H2S; Amylotriose; BIOT; Cytidine; Cytosine; D-Alanine; Deoxyguanosine; Deoxyuridine; D-Serine; Glycerol; GSH; Guanine; Homocysteine; L-Inositol; Ornithine; PPi; XAN; 5'-Deoxyadenosine; Citrate; Cys-Gly; Glycolaldehyde; Maltohexaose; Methanol; PM; Putrescine; Sorbitol; Spermidine; Thiamin; Oxidized glutathione; Adenine; 4-Hydroxybenzoate; D-Glutamate; Siroheme; Menaquinone 7; 2-Demethylmenaquinone 8; Menaquinone 8; Ubiquinone-8; Nicotinamide ribonucleotide; 1,2-Diacyl-sn-glycerol dioctadecanoyl; Cholesterol; L-Fucose; Amylose; Melitose; H2O2; NO; Sulfite.
Boundary reactions, boundary, leaves the system: Biomass; Butyrate; D-Lactate; Ethanol; Formate; Propionate; CO2; Acetate; Succinate; Acetaldehyde; Acetoacetate; Formaldehyde; Fumarate; indol; Isovaleric acid.
Boundary reactions, boundary, enters the system: Phosphate; D-Glucose; AMP; Deoxyadenosine; Deoxycytidine; D-Ribose; Heme; HYXN; LACT; Maltose; Niacin; Pyridoxal; Riboflavin; Sucrose; Uridine; PAN; D-Fructose; D-Mannose; beta D-Galactose; Starch; Melibiose.